Organism: Roseiarcus fermentans. Proteins placed by automatic annotation (unreviewed entries).

Member: apolipoprotein N-acyltransferase (EC 2.3.1.269). Genes: lnt (DFR50_15026, A0A366EJX4)
  N-terminal S-1,2-diacyl-sn-glyceryl-L-cysteinyl-[lipoprotein] + a glycerophospholipid = N-acyl-S-1,2-diacyl-sn-glyceryl-L-cysteinyl-[lipoprotein] + a 2-acyl-sn-glycero-3-phospholipid + H(+) [RHEA:48228]

Pathway: lipoprotein biosynthesis (N-acyl transfer) (protein modification) in Roseiarcus fermentans.
